Organism: Allium sativum
Source: MapMan bin assignment (PLAZA 5.0)

Genes assigned to this bin (9):
Asa2G03158, Asa4G04175, Asa4G04176, Asa6G02740, Asa7G00778, Asa8G00591, Asa8G00592, Asa8G00603, Asa8G05209

MapMan bin: Protein modification > phosphorylation > protein kinase (ULK)
Identifier: 18.4.17
Parent bin: Protein modification > phosphorylation
